Cell division > cell cycle organisation > sister chromatid separation > meiosis II spindle orientation > regulatory protein (JASON)
Cucumis sativus, MapMan bin assignment (MapMan store resource 536)

Identifier: 13.2.5.6.1
Parent bin: Cell division > cell cycle organisation > sister chromatid separation > meiosis II spindle orientation

Genes assigned to this bin (1):
- csav3_4g007570
